(S)-3-hydroxy-3-methylglutaryl-CoA degradation in Caballeronia cordobensis

Class: Metabolic intermediate metabolism. Proteins placed by automatic annotation (unreviewed entries).

Sub-pathway: acetoacetate from (S)-3-hydroxy-3-methylglutaryl-CoA
Step 1 of 1: hydroxymethylglutaryl-CoA lyase (EC 4.1.3.4). Genes: AWB70_00411 (A0A158F0B0)
  (3S)-3-hydroxy-3-methylglutaryl-CoA = acetoacetate + acetyl-CoA [RHEA:24404]
